Methionine and cysteine metabolism in Thermoanaerobacter pseudethanolicus ATCC 33223
Subsystem of AGORA2 Thermoanaerobacter pseudethanolicus ATCC 33223, a genome-scale metabolic model of Thermoanaerobacter pseudethanolicus ATCC 33223, version 2.01. It holds 13 reactions and 10 genes.

reaction | equation | compartment | EC | gene rule | PMID
S-adenosylhomocysteine nucleosidase reversible | S-Adenosyl-L-homocysteine + H2O ⇌ Adenine + S-Ribosyl-L-homocysteine | cytosol | 3.2.2.9 | TETH39_RS00570 and TETH39_RS00570 | -
S-ribosylhomocysteine cleavage enzyme | S-Ribosyl-L-homocysteine → 4,5-dihydroxy-2,3-pentanedione + L-homocysteine | cytosol | 4.4.1.21 | - | -
O-Acetyl-L-homoserine acetate-lyase | O-Acetyl-L-homoserine + Reduced thioredoxin + thiosulfate(2-) ⇌ Acetate + H+ + L-homocysteine + Sulfite + Oxidized thioredoxin | cytosol | 2.5.1.49 | TETH39_RS02590 | -
cysteine synthase (Thiosulfate) | O-Acetyl-L-serine + Reduced thioredoxin + thiosulfate(2-) ⇌ Acetate + L-cysteine + H+ + Sulfite + Oxidized thioredoxin | cytosol | 2.5.1.47 | TETH39_RS05160 or TETH39_RS01425 | -
Cysteine Desulfhydrase | L-cysteine + H2O → Hydrogen sulfide + Ammonium + Pyruvate | cytosol | 4.4.1.1 | - | -
O-acetylhomoserine (thiol)-lyase | O-Acetyl-L-homoserine + Hydrogen sulfide → Acetate + H+ + L-homocysteine | cytosol | 2.5.1.49 | TETH39_RS02590 | -
5-MethyltetrahydrofolateL-homocysteine S-methyltransferase | 5-Methyltetrahydrofolate + L-homocysteine ⇌ H+ + L-methionine + 5,6,7,8-Tetrahydrofolate | cytosol | 2.1.1.13 | TETH39_RS03570 | -
Methionine Adenosyltransferase | ATP + H2O + L-methionine → S-Adenosyl-L-methionine + phosphate + Diphosphate | cytosol | 2.5.1.6 | TETH39_RS09125 | -
cysteine synthase | O-Acetyl-L-serine + Hydrogen sulfide → Acetate + L-cysteine + H+ | cytosol | 2.5.1.47 | TETH39_RS05160 or TETH39_RS01425 | -
O-succinylhomoserine lyase (H2S), irreversible | Hydrogen sulfide + O-Succinyl-L-homoserine → H+ + L-homocysteine + Succinate | cytosol | 4.2.99.9 | TETH39_RS02590 | -
homoserine O-trans-acetylase | Acetyl-CoA + L-homoserine ⇌ O-Acetyl-L-homoserine + CoA | cytosol | 2.3.1.31 | TETH39_RS02595 | -
Serine acetyltransferase (EC 2.3.1.30) | Acetyl-CoA + L-serine → O-Acetyl-L-serine + CoA | cytosol | 2.3.1.30 | TETH39_RS01790 | -
L-Serine Ammonia-Lyase Ec:4.3.1.17 | L-serine → Ammonium + Pyruvate | cytosol | 4.3.1.17 | TETH39_RS05020 and TETH39_RS05015 | -

Genes: TETH39_RS00570, TETH39_RS02590, TETH39_RS05160, TETH39_RS01425, TETH39_RS02595, TETH39_RS09125, TETH39_RS03570, TETH39_RS01790, TETH39_RS05020, TETH39_RS05015